Transport, Outer Membrane in Knoellia flava TL1
Subsystem of EMBL GEMs Knoellia flava TL1, a genome-scale metabolic model of Knoellia flava TL1. It holds 7 reactions and 1 gene.
The model file names no subsystems; reactions are grouped by the subsystem or pathway that their identifiers have in BiGG, VMH, KEGG or MetaCyc, so a group may be only a fragment of its pathway.

- Arsenate [extracellular space] <-> Arsenate [periplasm]. Arsenate transporter (extracellular to periplasm), no gene assigned.
- Deoxyadenosine [extracellular space] <-> Deoxyadenosine [periplasm]. Deoxyadenosine transport via diffusion (extracellular to periplasm), no gene assigned.
- Deoxycytidine [extracellular space] <-> Deoxycytidine [periplasm]. Deoxycytidine transport via diffusion (extracellular to periplasm), no gene assigned.
- 4-Hydroxyphenylacetate [extracellular space] <-> 4-Hydroxyphenylacetate [periplasm]. 4-hydroxyphenylacetate transport via diffusion (extracellular to periplasm), encoded by WP_035947668.1.
- Isobutyrate [extracellular space] <-> Isobutyrate [periplasm]. Isobutyrate transport via diffusion (extracellular to periplasm), no gene assigned.
- Protoheme [periplasm] -> Protoheme [extracellular space]. Protoheme transport irreversible out via diffusion (periplasm to extracellular), no gene assigned.
- H+ [periplasm] + Salmochelin-S4-Fe-III [extracellular space] -> H+ [cytosol] + Salmochelin-S4-Fe-III [periplasm]. Salmochelin S4 Fe III transport via ton system extracellular, no gene assigned.